Organism: Oryza alta
Source: MapMan bin assignment (PLAZA 5.0)

Genes assigned to this bin (2):
- GWHGAZTO026337
- GWHGAZTO076254

MapMan bin: Amino acid metabolism > degradation > threonine > threonine dehydratase
Identifier: 4.2.5.2
Parent bin: Amino acid metabolism > degradation > threonine
